Organism: Legionella quinlivanii. Proteins placed by automatic annotation (unreviewed entries).

Sub-pathway: dUMP from dCTP (dUTP route)
Step 1 of 2: dCTP deaminase (EC 3.5.4.13). Genes: dcd (Lqui_1065, A0A0W0Y5H2)
  dCTP + H2O + H(+) = dUTP + NH4(+) [RHEA:22680]
Step 2 of 2: dUTP diphosphatase (EC 3.6.1.23). Genes: dut (Lqui_1926, A0A0W0XZJ9)
  dUTP + H2O = dUMP + diphosphate + H(+) [RHEA:10248]

Pathway: dUMP biosynthesis (pyrimidine metabolism) in Legionella quinlivanii.
